Organism: Algibacter pectinivorans. Proteins placed by automatic annotation (unreviewed entries).

Sub-pathway: L-leucine from 3-methyl-2-oxobutanoate
Step 2 of 4: 3-isopropylmalate dehydratase (EC 4.2.1.33). Genes: leuC (SAMN04487987_103455, A0A1I1PFU4), SAMN04487987_103456 (A0A1I1PRN1)
  (2R,3S)-3-isopropylmalate = (2S)-2-isopropylmalate [RHEA:32287]
Step 3 of 4: 3-isopropylmalate dehydrogenase (EC 1.1.1.85). Genes: leuB (SAMN04487987_103458, A0A1I1PFK1)
  (2R,3S)-3-isopropylmalate + NAD(+) = 4-methyl-2-oxopentanoate + CO2 + NADH [RHEA:32271]
Step 4 of 4: branched-chain-amino-acid transaminase (EC 2.6.1.42). Genes: SAMN04487987_10687 (A0A1I1QEY0)
  L-isoleucine + 2-oxoglutarate = (S)-3-methyl-2-oxopentanoate + L-glutamate [RHEA:24801]
  L-leucine + 2-oxoglutarate = 4-methyl-2-oxopentanoate + L-glutamate [RHEA:18321]
  L-valine + 2-oxoglutarate = 3-methyl-2-oxobutanoate + L-glutamate [RHEA:24813]

Pathway: L-leucine biosynthesis (amino-acid biosynthesis) in Algibacter pectinivorans.
